Organism: Oryza brachyantha
Source: MapMan bin assignment (PLAZA 5.0)

Genes assigned to this bin (1):
- LOC102703792 (probable UDP-3-O-acylglucosamine N-acyltransferase 2, mitochondrial)

MapMan bin: Lipid metabolism > lipid A biosynthesis > UDP-3-O-(3-hydroxymyristoyl)glucosamine N-acyltransferase (LpxD)
Identifier: 5.6.3
Parent bin: Lipid metabolism > lipid A biosynthesis
